Isopentenyl diphosphate biosynthesis via DXP pathway in Micromonospora phaseoli

Class: Isoprenoid biosynthesis. Proteins placed by automatic annotation (unreviewed entries).

Sub-pathway: isopentenyl diphosphate from 1-deoxy-D-xylulose 5-phosphate
Step 1 of 6: 1-deoxy-D-xylulose-5-phosphate reductoisomerase (EC 1.1.1.267). Genes: dxr (SAMN05443287_101223, A0A1H6RPV2)
  2-C-methyl-D-erythritol 4-phosphate + NADP(+) = 1-deoxy-D-xylulose 5-phosphate + NADPH + H(+) [RHEA:13717]
Step 2 of 6: 2-C-methyl-D-erythritol 4-phosphate cytidylyltransferase (EC 2.7.7.60). Genes: ispD (SAMN05443287_101635, A0A1H6SJY3), ispD (SAMN05443287_114126, A0A1H7DJ75)
  2-C-methyl-D-erythritol 4-phosphate + CTP + H(+) = 4-CDP-2-C-methyl-D-erythritol + diphosphate [RHEA:13429]
Step 3 of 6: 4-(cytidine 5'-diphospho)-2-C-methyl-D-erythritol kinase (EC 2.7.1.148). Genes: ispE (SAMN05443287_105145, A0A1H6ZY46)
  4-CDP-2-C-methyl-D-erythritol + ATP = 4-CDP-2-C-methyl-D-erythritol 2-phosphate + ADP + H(+) [RHEA:18437]
Step 4 of 6: 2-C-methyl-D-erythritol 2,4-cyclodiphosphate synthase (EC 4.6.1.12). Genes: ispF (SAMN05443287_114125, A0A1H7DLX0)
  4-CDP-2-C-methyl-D-erythritol 2-phosphate = 2-C-methyl-D-erythritol 2,4-cyclic diphosphate + CMP [RHEA:23864]
Step 5 of 6: (E)-4-hydroxy-3-methylbut-2-enyl-diphosphate synthase (flavodoxin) (EC 1.17.7.3). Genes: ispG (SAMN05443287_101225, A0A1H6RQ13)
  (2E)-4-hydroxy-3-methylbut-2-enyl diphosphate + oxidized [flavodoxin] + H2O + 2 H(+) = 2-C-methyl-D-erythritol 2,4-cyclic diphosphate + reduced [flavodoxin] [RHEA:43604]
Step 6 of 6: 4-hydroxy-3-methylbut-2-enyl diphosphate reductase (EC 1.17.7.4). Genes: ispH (SAMN05443287_105262, A0A1H7A5E5)
  dimethylallyl diphosphate + 2 oxidized [2Fe-2S]-[ferredoxin] + H2O = (2E)-4-hydroxy-3-methylbut-2-enyl diphosphate + 2 reduced [2Fe-2S]-[ferredoxin] + 2 H(+) [RHEA:24825]
  isopentenyl diphosphate + 2 oxidized [2Fe-2S]-[ferredoxin] + H2O = (2E)-4-hydroxy-3-methylbut-2-enyl diphosphate + 2 reduced [2Fe-2S]-[ferredoxin] + 2 H(+) [RHEA:24488]
